MapMan bin: Coenzyme metabolism > chlorophyll metabolism > chlorophyll catabolism > PAO-phyllobilin pathway > pheophorbide a oxygenase (PAO)
Species: Pisum sativum
Database: MapMan bin assignment (PLAZA 5.0)
Identifier: 7.13.2.5.3
Parent bin: Coenzyme metabolism > chlorophyll metabolism > chlorophyll catabolism > PAO-phyllobilin pathway

Genes assigned to this bin (1):
- Psat7g223720
